Organism: Allium sativum
Source: MapMan bin assignment (PLAZA 5.0)

ATPase component (1):
Asa3G00693

MapMan bin: Chromatin organisation > nucleosome remodeling > ALC1 chromatin remodeling complex
Identifier: 12.4.5
Parent bin: Chromatin organisation > nucleosome remodeling
Child terms with annotated genes: Chromatin organisation > nucleosome remodeling > ALC1 chromatin remodeling complex > ATPase component ALC1 (1)
